# Glycine, serine and threonine metabolism - Methanohalophilus portucalensis
KEGG pathway mpot00260
Organism: Methanohalophilus portucalensis (Prokaryotes > Archaea > Methanobacteriota > Methanohalophilus)
Derived from the reference map by orthology, which does not show that the pathway is active here.
Class: Metabolism > Amino acid metabolism

[Threonine biosynthesis, aspartate => homoserine => threonine (module M00018, partly present)]
Step 1: L-Aspartate => 4-Phospho-L-aspartate. ATP + L-Aspartate <=> ADP + 4-Phospho-L-aspartate (R00480, EC 2.7.2.4). Catalysed by aspartate kinase: BKM01_05945.
Step 2: 4-Phospho-L-aspartate => L-Aspartate 4-semialdehyde. L-Aspartate 4-semialdehyde + Orthophosphate + NADP+ <=> 4-Phospho-L-aspartate + NADPH + H+ (R02291, EC 1.2.1.11). Catalysed by aspartate-semialdehyde dehydrogenase: BKM01_03915.
Step 3: L-Aspartate 4-semialdehyde <=> L-Homoserine. L-Homoserine + NAD+ <=> L-Aspartate 4-semialdehyde + NADH + H+ (R01773, EC 1.1.1.3). Catalysed by homoserine dehydrogenase: BKM01_07845. Alternatively: L-Homoserine + NADP+ <=> L-Aspartate 4-semialdehyde + NADPH + H+ (R01775, EC 1.1.1.3). Catalysed by homoserine dehydrogenase: BKM01_07845.
Step 4: L-Homoserine => O-Phospho-L-homoserine. Reaction R01771. No gene is listed for this step.
Step 5: O-Phospho-L-homoserine => L-Threonine. O-Phospho-L-homoserine + H2O <=> L-Threonine + Orthophosphate (R01466, EC 4.2.3.1). Catalysed by threonine synthase: BKM01_01500.

[Serine biosynthesis, glycerate-3P => serine (module M00020, partly present)]
Step 1: 3-Phospho-D-glycerate <=> 3-Phosphonooxypyruvate. 3-Phospho-D-glycerate + NAD+ <=> 3-Phosphonooxypyruvate + NADH + H+ (R01513, EC 1.1.1.95). Catalysed by D-3-phosphoglycerate dehydrogenase / 2-oxoglutarate reductase: BKM01_02240.
Step 2: 3-Phosphonooxypyruvate <=> O-Phospho-L-serine. Reaction R04173. No gene is listed for this step.
Step 3: O-Phospho-L-serine => L-Serine. O-Phospho-L-serine + H2O <=> L-Serine + Orthophosphate (R00582, EC 3.1.3.3). Catalysed by phosphoserine phosphatase: BKM01_09910.

[Further reactions]
Glycine <=> L-Serine. 5,10-Methylenetetrahydrofolate + Glycine + H2O <=> Tetrahydrofolate + L-Serine (R00945, EC 2.1.2.1). Catalysed by glycine hydroxymethyltransferase: BKM01_00110.
Sarcosine => Betaine. 2 S-Adenosyl-L-methionine + Sarcosine <=> 2 S-Adenosyl-L-homocysteine + Betaine (R10061, EC 2.1.1.157). Catalysed by sarcosine/dimethylglycine N-methyltransferase: BKM01_07615.
Betaine => N,N-Dimethylglycine. Betaine + Co(I) corrinoid protein <=> N,N-Dimethylglycine + Methyl-Co(III) corrinoid protein (R12787, EC 2.1.1.376). Catalysed by glycine betaine---corrinoid protein Co-methyltransferase: BKM01_01380.
Glycine => N,N-Dimethylglycine. 2 S-Adenosyl-L-methionine + Glycine <=> 2 S-Adenosyl-L-homocysteine + N,N-Dimethylglycine (R10060, EC 2.1.1.156). Catalysed by glycine/sarcosine N-methyltransferase: BKM01_07610.
L-Serine => L-Tryptophan. L-Serine + Indoleglycerol phosphate <=> L-Tryptophan + D-Glyceraldehyde 3-phosphate + H2O (R02722, EC 4.2.1.20). Catalysed by tryptophan synthase alpha chain: BKM01_03760; tryptophan synthase beta chain: BKM01_03765; tryptophan synthase beta chain: BKM01_07825.
2-Phospho-D-glycerate <=> 3-Phospho-D-glycerate (R01518, EC 5.4.2.12). Catalysed by 2,3-bisphosphoglycerate-independent phosphoglycerate mutase: BKM01_00530; 2,3-bisphosphoglycerate-independent phosphoglycerate mutase: BKM01_05955.
